Osmoregulated periplasmic glucan (OPG) biosynthesis in Salipiger thiooxidans

Class: Glycan metabolism. Proteins placed by automatic annotation (unreviewed entries).

Other members. Genes: SAMN04488105_105154 (A0A1G7E638), SAMN04488105_110156 (A0A1G7H9U7)
